Thiamine diphosphate biosynthesis in Chlamydia poikilotherma

Class: Cofactor biosynthesis. Proteins placed by automatic annotation (unreviewed entries).

Sub-pathway: 4-methyl-5-(2-phosphoethyl)-thiazole from 5-(2-hydroxyethyl)-4-methylthiazole
Step 1 of 1: hydroxyethylthiazole kinase (EC 2.7.1.50). Genes: thiM (C834K_0219, A0A3B0PZ10)
  5-(2-hydroxyethyl)-4-methylthiazole + ATP = 4-methyl-5-(2-phosphooxyethyl)-thiazole + ADP + H(+) [RHEA:24212]

Sub-pathway: thiamine phosphate from 4-amino-2-methyl-5-diphosphomethylpyrimidine and 4-methyl-5-(2-phosphoethyl)-thiazole
Step 1 of 1: thiamine phosphate synthase (EC 2.5.1.3). Genes: thiE (C834K_0218, A0A3B0QFB9)
  2-[(2R,5Z)-2-carboxy-4-methylthiazol-5(2H)-ylidene]ethyl phosphate + 4-amino-2-methyl-5-(diphosphooxymethyl)pyrimidine + 2 H(+) = thiamine phosphate + CO2 + diphosphate [RHEA:47844]
  4-methyl-5-(2-phosphooxyethyl)-thiazole + 4-amino-2-methyl-5-(diphosphooxymethyl)pyrimidine + H(+) = thiamine phosphate + diphosphate [RHEA:22328]
  2-(2-carboxy-4-methylthiazol-5-yl)ethyl phosphate + 4-amino-2-methyl-5-(diphosphooxymethyl)pyrimidine + 2 H(+) = thiamine phosphate + CO2 + diphosphate [RHEA:47848]
